Organism: Rattus norvegicus (translated from human by orthology)
Evidence: text mining, prediction, high-throughput screens or automatic expansion of pathway diagrams; not curated as such by hand

Text-mined or predicted regulation:
- Csnk1e acts on [this gene product] [NetworKIN; PMID 17570479]
- Egf acts on [this gene product] [BEL-Large-Corpus; PMID 17081983]
- A6HMD0 induces transcription of [this gene product] [ExTRI; PMID 20843787]
- Transcription factors without a cited paper, each regulates transcription of [this gene product]: A0A8I5ZMQ8, Egr1, Fos, Gata2, Hnf4a, Mitf, Spi1, Tfap2c, Zfp263 [PAZAR, DoRothEA confidence D]; A6IXY6, A6K7B1, Ep300, Jund [ENCODE-proximal]; A6JX14, A6KIC0, Arid2, Arid3a, Bmal1, Cebpb, Etv1, Fosl1, Foxk2, Hmbox1, Nr1h2, Sox10, Tgif2, Zeb2, Zfp644 [ReMap, DoRothEA confidence D]; Ets1 [ARACNe-GTEx, PAZAR, DoRothEA confidence D]; Foxa1 [ENCODE-proximal, PAZAR, DoRothEA confidence D]

Target: Rock2
Identifier: A0A0G2K5N6